Nucleotide excision repair - Pseudoduganella umbonata
KEGG pathway mum03420
Organism: Pseudoduganella umbonata (Prokaryotes > Bacteria > Betaproteobacteria > Pseudoduganella)
Projected from a reference pathway through KEGG orthologs, so not all of it need apply to this organism.
Class: Genetic Information Processing > Replication and repair

Nucleotide excision repair (NER) is a mechanism to recognize and repair bulky DNA damage caused by compounds, environmental carcinogens, and exposure to UV-light. In humans hereditary defects in the NER pathway are linked to at least three diseases: xeroderma pigmentosum (XP), Cockayne syndrome (CS), and trichothiodystrophy (TTD). The repair of damaged DNA involves at least 30 polypeptides within two different sub-pathways of NER known as transcription-coupled repair (TCR-NER) and global genome repair (GGR-NER). TCR refers to the expedited repair of lesions located in the actively transcribed strand of genes by RNA polymerase II (RNAP II). In GGR-NER the first step of damage recognition involves XPC-hHR23B complex together with XPE complex (in prokaryotes, uvrAB complex). The following steps of GGR-NER and TCR-NER are similar.

Genes:
  mfd (FCL38_04445): transcription-repair coupling factor [K03723; EC 5.6.2.4]
  FCL38_09620: excinuclease ABC subunit UvrA [K03701]
  uvrA (FCL38_19490): excinuclease ABC subunit UvrA [K03701]
  uvrB (FCL38_12495): excinuclease ABC subunit UvrB [K03702]
  uvrC (FCL38_11055): excinuclease ABC subunit UvrC [K03703]
  FCL38_21845: ATP-dependent helicase [K03657; EC 5.6.2.4]
  FCL38_25125: DNA helicase II [K03657; EC 5.6.2.4]
  polA (FCL38_25145): DNA polymerase I [K02335; EC 2.7.7.7]
  ligA (FCL38_08840): NAD-dependent DNA ligase LigA [K01972; EC 6.5.1.2]
  FCL38_00185: ATP-dependent DNA helicase [K10844; EC 5.6.2.3]
